AGORA2 Achromobacter insuavis AXX A: genome-scale metabolic model of Achromobacter insuavis AXX A (version 2.01)
AGORA2 reconstructs the metabolism of human-associated microbes: drafts from KBase/ModelSEED refined with the DEMETER pipeline (Heinken et al. 2023, PMID 36658342).

The model has 1631 reactions, 1413 metabolites and 1163 genes. Metabolites by compartment: cytosol 1125, extracellular space 144, periplasm 144.

Subsystems (reactions, genes):
- Transport, periplasmatic: 301, 0
- Glycerophospholipid metabolism: 183, 25
- Exchange/demand reaction: 158, 107
- Fatty acid synthesis: 145, 69
- Nucleotide interconversion: 60, 34
- Valine, leucine, and isoleucine metabolism: 43, 71
- Cell wall biosynthesis: 43, 24
- Lipopolysaccharide biosynthesis: 30, 15
- Reactions with no subsystem: 28, 19
- Arginine and proline metabolism: 25, 54
- Citric acid cycle: 25, 33
- Glycolysis/gluconeogenesis: 24, 48
- Folate metabolism: 24, 26
- Methionine and cysteine metabolism: 22, 35
- Phenylalanine metabolism: 20, 43
- Pyruvate metabolism: 20, 38
- Glycine, serine, alanine, and threonine metabolism: 20, 44
- Peptide metabolism: 18, 5
- Histidine metabolism: 18, 35
- Terpenoid backbone biosynthesis: 18, 11
- Glyoxylate and dicarboxylate metabolism: 17, 29
- Pentose phosphate pathway: 16, 19
- NAD metabolism: 16, 15
- Tryptophan metabolism: 14, 31
- Vitamin B6 metabolism: 14, 27
- Vitamin B2 metabolism: 14, 16
- Ubiquinone and other terpenoid-quinone biosynthesis: 13, 7
- Thiamine metabolism: 13, 21
- Lysine metabolism: 12, 21
- Tyrosine metabolism: 12, 42
- Purine catabolism: 12, 9
- Purine synthesis: 12, 13
- Pyrimidine catabolism: 12, 7
- Nitrogen metabolism: 12, 7
- Glutamate metabolism: 11, 12
- Vitamin B12 metabolism: 11, 4
- CoA synthesis: 11, 10
- Alanine and aspartate metabolism: 10, 42
- Pentose and glucuronate interconversions: 9, 9
- Butanoate metabolism: 9, 30
- Propanoate metabolism: 9, 29
- Fatty acid oxidation: 9, 16
- Starch and sucrose metabolism: 9, 6
- Pyrimidine synthesis: 9, 19
- Heme synthesis: 9, 10
- Glutathione metabolism: 8, 16
- Urea cycle: 8, 13
- Aminosugar metabolism: 8, 16
- Biotin metabolism: 8, 10
- Sulfur metabolism: 7, 14
- Fructose and mannose metabolism: 6, 9
- Benzoate degradation: 5, 6
- Ascorbate and aldarate metabolism: 5, 6
- Beta-alanine metabolism: 5, 10
- Galactose metabolism: 5, 12
- Unassigned: 5, 6
- Drug metabolism: 4, 2
- Cholesterol metabolism: 4, 3
- Nucleotide salvage pathway: 3, 3
- Naphthalene degradation: 3, 1
- Inositol phosphate metabolism: 3, 2
- Others: 3, 5
- ROS detoxification: 3, 9
- Polycyclic aromatic hydrocarbon degradation: 2, 1
- Aminobenzoate degradation: 2, 4
- Nucleotide sugar metabolism: 2, 3
- tRNA Charging: 2, 2
- Tetrahydrobiopterin metabolism: 2, 3
- Carbon fixation pathways in prokaryotes: 1, 15
- Phosphonate and phosphinate metabolism: 1, 1
- Transport, extracellular: 1, 0
- Miscellaneous: 1, 2
- Biosynthesis of siderophore group nonribosomal peptides: 1, 5
- Aminophosphonate metabolism: 1, 1
- Oxidative phosphorylation: 1, 1
- Selenoamino acid metabolism: 1, 1